EMBL GEMs Chryseobacterium chaponense DSM 23145: Fatty Acid Metabolism
Organism: Chryseobacterium chaponense DSM 23145
5 reactions.
The model file names no subsystems; reactions are grouped by the subsystem or pathway that their identifiers have in BiGG, VMH, KEGG or MetaCyc, so a group may be only a fragment of its pathway.

- H+ + NADPH + O2 + Stearoyl-CoA (n-C18:0CoA) -> 2 H2O + NADP+ + Octadecenoyl-CoA (n-C18:1CoA) in the cytosol. Stearoyl CoA desaturase  n C180CoA   n C181CoA (EC 1.14.19.1), no gene assigned.
- ATP + 9 CoA + 7 FAD + 8 H2O + 8 NAD+ + Octadecenoate (n-C18:1) -> 9 Acetyl-CoA + AMP + 7 FADH2 + 8 H+ + 8 NADH + Diphosphate in the cytosol. FAO10, no gene assigned.
- ATP + 8 CoA + 6 FAD + 7 H2O + Hexadecenoate (n-C16:1) + 7 NAD+ -> 8 Acetyl-CoA + AMP + 6 FADH2 + 7 H+ + 7 NADH + Diphosphate in the cytosol. FAO11, no gene assigned.
- ATP + 8 CoA + 7 FAD + 7 H2O + Hexadecanoate (n-C16:0) + 7 NAD+ -> 8 Acetyl-CoA + AMP + 7 FADH2 + 7 H+ + 7 NADH + Diphosphate in the cytosol. Fatty acid oxidation (n-C16:0), no gene assigned.
- ATP + 9 CoA + 8 FAD + 8 H2O + 8 NAD+ + Octadecanoate (n-C18:0) -> 9 Acetyl-CoA + AMP + 8 FADH2 + 8 H+ + 8 NADH + Diphosphate in the cytosol. Fatty acid oxidation (octadecanoate), no gene assigned.